EMBL GEMs Mycobacterium gordonae DSM 44160: Phosphate and sulfur
Organism: Mycobacterium gordonae DSM 44160
3 reactions and 1 gene.
The model file names no subsystems; reactions are grouped by the subsystem or pathway that their identifiers have in BiGG, VMH, KEGG or MetaCyc, so a group may be only a fragment of its pathway.

1. FMN dependent monooxygenase  hexanesulfonate (FDMO3_1)
   O2 + Flavin mononucleotide reduced + Hexanesulfonate → FMN + H+ + H2O + Sulfite + Hexanal  (cytosol)
   Genes: WP_065137413.1

2. Sulfite reductase  NADPH2 (SULR_1), EC 1.8.1.2
   4 H+ + 3 NADPH + Sulfite → 3 H2O + Hydrogen sulfide + 3 NADP+  (cytosol)

3. FMN dependent monooxygenase  taurine (FDMO4_1)
   O2 + Taurine + Flavin mononucleotide reduced → FMN + H+ + H2O + Sulfite + Aminoacetaldehyde  (cytosol)
   Genes: WP_065137413.1